L-cysteine biosynthesis in Sandaracinobacteroides saxicola

Class: Amino-acid biosynthesis. Proteins placed by automatic annotation (unreviewed entries).

Sub-pathway: L-cysteine from L-serine
Step 2 of 2: cysteine synthase (EC 2.5.1.47). Genes: cysK (H3309_15905, A0A7G5IHC0)
  O-acetyl-L-serine + hydrogen sulfide = L-cysteine + acetate [RHEA:14829]
